MapMan bin: RNA biosynthesis > transcriptional regulation (part 1 of 2)
Species: Musa acuminata
Database: MapMan bin assignment (PLAZA 5.0)
Identifier: 15.5
Parent bin: RNA biosynthesis
Child terms with annotated genes: RNA biosynthesis > transcriptional regulation > C2C2 transcription factor superfamily (211); RNA biosynthesis > transcriptional regulation > transcription factor (E2F) (7); RNA biosynthesis > transcriptional regulation > transcription factor (EIL) (18); RNA biosynthesis > transcriptional regulation > transcription factor (GRAS) (73); RNA biosynthesis > transcriptional regulation > transcription factor (HSF) (43); RNA biosynthesis > transcriptional regulation > transcription factor (MADS/AGL) (97); RNA biosynthesis > transcriptional regulation > transcription factor (C2H2-ZF) (230); RNA biosynthesis > transcriptional regulation > transcription factor (C3H-ZF) (53); RNA biosynthesis > transcriptional regulation > transcription factor (NAC) (183); RNA biosynthesis > transcriptional regulation > transcription factor (SBP) (58); RNA biosynthesis > transcriptional regulation > transcription factor (TCP) (48); RNA biosynthesis > transcriptional regulation > MYB  transcription factor superfamily (452); RNA biosynthesis > transcriptional regulation > transcription factor (Trihelix) (44); RNA biosynthesis > transcriptional regulation > transcription factor (TUB) (20); RNA biosynthesis > transcriptional regulation > WRKY transcription factor activity (190); RNA biosynthesis > transcriptional regulation > transcription factor (ARR-B) (13); RNA biosynthesis > transcriptional regulation > transcription factor (AS2/LOB) (78); RNA biosynthesis > transcriptional regulation > transcription factor (ARID) (6); RNA biosynthesis > transcriptional regulation > transcription factor (CAMTA) (9); RNA biosynthesis > transcriptional regulation > transcription factor (ELF3) (5); RNA biosynthesis > transcriptional regulation > transcription factor (GeBP) (12); RNA biosynthesis > transcriptional regulation > transcription factor (PHD) (6); RNA biosynthesis > transcriptional regulation > Homeobox  transcription factor superfamily (213); RNA biosynthesis > transcriptional regulation > transcription factor (bHLH) (356); RNA biosynthesis > transcriptional regulation > transcription factor (S1Fa) (3); RNA biosynthesis > transcriptional regulation > transcription factor (BBR/BPC) (12); RNA biosynthesis > transcriptional regulation > transcription factor (BSD) (14); RNA biosynthesis > transcriptional regulation > transcription factor (VOZ) (5); RNA biosynthesis > transcriptional regulation > transcription factor (OFP) (53); RNA biosynthesis > transcriptional regulation > phosphatase-type transcription factor (DBP) (13); RNA biosynthesis > transcriptional regulation > transcription factor (BZR) (13); RNA biosynthesis > transcriptional regulation > transcription factor (LFY) (1); RNA biosynthesis > transcriptional regulation > transcription factor (LIM) (14); RNA biosynthesis > transcriptional regulation > bZIP  transcription factor superfamily (169); RNA biosynthesis > transcriptional regulation > transcription factor (HRT) (1); RNA biosynthesis > transcriptional regulation > transcription factor (PLATZ) (28); RNA biosynthesis > transcriptional regulation > transcription factor (ULT) (3); RNA biosynthesis > transcriptional regulation > transcription factor (TIFY) (34); RNA biosynthesis > transcriptional regulation > transcription factor (FRS/FRF) (37); RNA biosynthesis > transcriptional regulation > transcription factor (SRS) (9); RNA biosynthesis > transcriptional regulation > transcription factor (SAP) (4); RNA biosynthesis > transcriptional regulation > transcription factor (HUA2) (5); RNA biosynthesis > transcriptional regulation > transcription factor (DPB3) (3); RNA biosynthesis > transcriptional regulation > NF-Y transcription factor complex (45); RNA biosynthesis > transcriptional regulation > B3  transcription factor superfamily (105); RNA biosynthesis > transcriptional regulation > GRF-GIF transcription factor complex (26); RNA biosynthesis > transcriptional regulation > transcriptional repression (59); RNA biosynthesis > transcriptional regulation > transcriptional co-activator (BET/GTE) (15); RNA biosynthesis > transcriptional regulation > transcriptional co-activator (P15) (3); RNA biosynthesis > transcriptional regulation > transcriptional co-regulator (Pirin) (4); RNA biosynthesis > transcriptional regulation > NIN-like  transcription factor superfamily (16); RNA biosynthesis > transcriptional regulation > AP2/ERF  transcription factor superfamily (304); RNA biosynthesis > transcriptional regulation > AHL transcription factor superfamily (64); RNA biosynthesis > transcriptional regulation > transcription factor (TCX/CPP) (8)

RNA biosynthesis > transcriptional regulation > C2C2 transcription factor superfamily (211):
Ma01_g19570 Ma02_g17470 Ma00_g01930 Ma08_g27340 Ma11_g02250 Ma08_g19560 Ma07_g07140 Ma03_g04100 Ma05_g15120 Ma05_g04030 Ma09_g06250 Ma02_g20490 Ma07_g15060 Ma04_g10430 Ma03_g32010 Ma07_g24120 Ma11_g08720 Ma05_g22370 Ma02_g20140 Ma06_g31200 Ma11_g21420 Ma11_g20110 Ma05_g20620 Ma10_g08680 Ma06_g35130
Ma05_g08300 Ma06_g20830 Ma03_g15930 Ma02_g11010 Ma07_g08860 Ma04_g17160 Ma02_g24910 Ma06_g16250 Ma06_g33890 Ma02_g14570 Ma08_g19160 Ma02_g06490 Ma10_g27500 Ma11_g17340 Ma10_g18720 Ma11_g06360 Ma06_g26320 Ma07_g12370 Ma04_g37910 Ma10_g03380 Ma05_g25970 Ma06_g26960 Ma01_g10930 Ma03_g30850 Ma08_g02650
Ma07_g21140 Ma01_g13890 Ma06_g12180 Ma03_g01750 Ma04_g37190 Ma04_g31290 Ma10_g02210 Ma07_g01660 Ma04_g35630 Ma09_g25500 Ma03_g32300 Ma08_g04630 Ma10_g09010 Ma07_g07800 Ma09_g25490 Ma09_g12460 Ma07_g18870 Ma01_g08270 Ma02_g17510 Ma05_g05080 Ma11_g09730 Ma04_g33720 Ma09_g17920 Ma11_g22930 Ma07_g20070
Ma09_g09280 Ma02_g23860 Ma09_g02300 Ma04_g19920 Ma08_g27940 Ma10_g07100 Ma07_g01350 Ma04_g19440 Ma04_g01350 Ma09_g03260 Ma06_g32780 Ma07_g03910 Ma02_g18510 Ma03_g00620 Ma10_g06070 Ma02_g13430 Ma04_g15160 Ma07_g16020 Ma09_g19670 Ma06_g15090 Ma05_g07410 Ma11_g03620 Ma04_g37350 Ma06_g28060 Ma05_g00910
Ma11_g20140 Ma02_g04710 Ma05_g15070 Ma06_g29020 Ma09_g13390 Ma08_g02400 Ma06_g06080 Ma11_g23410 Ma08_g11330 Ma10_g26800 Ma04_g29290 Ma06_g07750 Ma10_g03810 Ma05_g13590 Ma07_g26400 Ma09_g04960 Ma05_g24870 Ma05_g08630 Ma11_g22740 Ma04_g05220 Ma11_g07820 Ma11_g16340 Ma06_g01240 Ma11_g03440 Ma03_g26490
Ma05_g31490 Ma05_g22310 Ma08_g12590 Ma10_g09300 Ma09_g21280 Ma07_g27100 Ma01_g03060 Ma08_g04280 Ma05_g26280 Ma10_g20420 Ma11_g03240 Ma10_g29920 Ma02_g18400 Ma04_g36860 Ma06_g03500 Ma03_g32910 Ma10_g10180 Ma09_g20720 Ma09_g21470 Ma11_g22190 Ma03_g10390 Ma10_g07190 Ma11_g10510 Ma01_g17910 Ma07_g09430
Ma04_g08070 Ma09_g27140 Ma03_g14800 Ma07_g21650 Ma06_g36140 Ma04_g19970 Ma04_g23730 Ma06_g19340 Ma04_g05020 Ma10_g16320 Ma04_g02660 Ma08_g11600 Ma09_g04240 Ma04_g03060 Ma08_g02520 Ma05_g23340 Ma10_g05400 Ma11_g14200 Ma01_g20890 Ma10_g23620 Ma02_g15220 Ma05_g06930 Ma05_g11810 Ma08_g33180 Ma05_g13550
Ma04_g20210 Ma10_g31370 Ma02_g11780 Ma03_g26860 Ma04_g18420 Ma03_g05210 Ma08_g25660 Ma04_g36990 Ma03_g18190 Ma03_g13280 Ma11_g15680 Ma01_g18960 Ma04_g27990 Ma04_g39860 Ma05_g31020 Ma09_g11140 Ma08_g01970 Ma08_g15370 Ma04_g24290 Ma11_g16020 Ma11_g08080 Ma03_g08770 Ma11_g08330 Ma10_g07400 Ma04_g37390
Ma01_g04340 Ma02_g14680 Ma11_g16250 Ma00_g00190 Ma07_g29050 Ma06_g24060 Ma08_g34170 Ma11_g04170 Ma01_g03030 Ma10_g27450 Ma05_g13330

RNA biosynthesis > transcriptional regulation > transcription factor (E2F) (7):
Ma04_g18530, Ma07_g02170, Ma06_g08750, Ma10_g15850, Ma02_g22310, Ma06_g19570, Ma10_g29600

RNA biosynthesis > transcriptional regulation > transcription factor (EIL) (18):
Ma02_g13450, Ma03_g09300, Ma03_g10900, Ma05_g30040, Ma06_g00860, Ma06_g17470, Ma06_g25860, Ma06_g33860, Ma07_g17960, Ma07_g17970, Ma07_g23150, Ma08_g22320, Ma08_g26350, Ma09_g16910, Ma09_g28310, Ma10_g12970, Ma10_g30400, Ma11_g23440

RNA biosynthesis > transcriptional regulation > transcription factor (GRAS) (73):
Ma00_g04570, Ma01_g00100, Ma01_g09550, Ma01_g12080, Ma01_g12700, Ma01_g14650, Ma01_g15900, Ma01_g22010, Ma02_g24350, Ma03_g02280, Ma03_g11670, Ma03_g31190, Ma03_g31740, Ma04_g03560, Ma04_g07000, Ma04_g07170, Ma04_g07320, Ma04_g11040, Ma04_g17020, Ma04_g23420, Ma04_g25650, Ma04_g26390, Ma04_g30070, Ma04_g31520, Ma04_g32970,
Ma05_g08020, Ma05_g12570, Ma05_g16130, Ma05_g23270, Ma05_g23910, Ma06_g09430, Ma06_g13300, Ma06_g18350, Ma06_g19260, Ma06_g22250, Ma06_g25650, Ma06_g25670, Ma06_g36050, Ma06_g36470, Ma06_g38750, Ma07_g05950, Ma07_g06770, Ma07_g15010, Ma07_g16700, Ma07_g28380, Ma08_g01100, Ma08_g02350, Ma08_g03530, Ma08_g09130, Ma08_g09470,
Ma08_g10950, Ma08_g16560, Ma08_g17700, Ma08_g31390, Ma09_g02320, Ma09_g11650, Ma09_g19630, Ma09_g20690, Ma09_g25150, Ma10_g02270, Ma10_g10710, Ma10_g11650, Ma10_g16450, Ma10_g17350, Ma10_g17600, Ma10_g19630, Ma10_g22580, Ma11_g02690, Ma11_g04080, Ma11_g05610, Ma11_g18500, Ma11_g18690, Ma11_g19440

RNA biosynthesis > transcriptional regulation > transcription factor (HSF) (43):
Ma01_g03200, Ma01_g09560, Ma01_g21280, Ma02_g13720, Ma02_g17370, Ma02_g18440, Ma02_g23510, Ma03_g05950, Ma03_g06920, Ma03_g06960, Ma03_g17030, Ma03_g17120, Ma03_g28640, Ma03_g33070, Ma04_g04540, Ma04_g10060, Ma04_g17580, Ma04_g23710, Ma04_g26400, Ma04_g35590, Ma04_g37530, Ma05_g02900, Ma05_g07570, Ma05_g18920, Ma06_g00740,
Ma06_g02700, Ma06_g25790, Ma06_g29500, Ma06_g33440, Ma07_g12900, Ma07_g20280, Ma07_g26180, Ma08_g20450, Ma08_g28350, Ma08_g28420, Ma08_g28920, Ma09_g00890, Ma09_g01610, Ma09_g05490, Ma09_g14770, Ma10_g25100, Ma10_g27770, Ma10_g30030

RNA biosynthesis > transcriptional regulation > transcription factor (MADS/AGL) (97):
Ma04_g36630, Ma04_g11870, Ma02_g20240, Ma09_g12630, Ma05_g01150, Ma11_g14170, Ma10_g14260, Ma09_g14590, Ma06_g26090, Ma03_g04320, Ma03_g24850, Ma10_g19310, Ma02_g15490, Ma02_g20230, Ma03_g26480, Ma02_g04560, Ma05_g10000, Ma05_g18560, Ma03_g02150, Ma11_g12730, Ma10_g11270, Ma01_g18380, Ma08_g08930, Ma10_g05280, Ma03_g25760,
Ma04_g23400, Ma07_g03020, Ma11_g24130, Ma09_g21260, Ma04_g05410, Ma08_g28680, Ma10_g07670, Ma01_g11930, Ma10_g18550, Ma01_g20740, Ma03_g05320, Ma02_g08180, Ma08_g04270, Ma11_g17800, Ma09_g06890, Ma07_g28230, Ma08_g12030, Ma09_g29900, Ma04_g30020, Ma03_g21090, Ma11_g07440, Ma07_g00440, Ma02_g06320, Ma03_g06740, Ma08_g08940,
Ma06_g20000, Ma05_g28910, Ma02_g03680, Ma04_g20900, Ma05_g26810, Ma10_g29960, Ma03_g08420, Ma02_g06310, Ma05_g06360, Ma01_g18390, Ma11_g19840, Ma07_g25120, Ma11_g02670, Ma09_g01340, Ma06_g01760, Ma05_g27740, Ma05_g22690, Ma11_g16180, Ma09_g05610, Ma08_g06010, Ma11_g02680, Ma08_g07050, Ma03_g31640, Ma03_g07260, Ma08_g28790,
Ma02_g02200, Ma04_g14430, Ma05_g01930, Ma05_g01940, Ma06_g16260, Ma07_g12420, Ma10_g21430, Ma04_g34810, Ma11_g14180, Ma06_g07660, Ma02_g12050, Ma05_g01890, Ma08_g04740, Ma09_g14960, Ma03_g26910, Ma11_g19830, Ma03_g25430, Ma11_g17960, Ma09_g21270, Ma08_g11420, Ma03_g17290, Ma02_g13660

RNA biosynthesis > transcriptional regulation > transcription factor (C2H2-ZF) (230):
Ma00_g00430, Ma01_g02050, Ma01_g02440, Ma01_g03870, Ma01_g08760, Ma01_g09830, Ma01_g11200, Ma01_g11310, Ma01_g15430, Ma01_g18310, Ma01_g21050, Ma01_g21780, Ma02_g01320, Ma02_g06060, Ma02_g06860, Ma02_g07070, Ma02_g07530, Ma02_g09110, Ma02_g09850, Ma02_g10060, Ma02_g10340, Ma02_g10790, Ma02_g11830, Ma02_g14790, Ma02_g15270,
Ma02_g16380, Ma02_g18210, Ma02_g18470, Ma02_g20300, Ma02_g20990, Ma02_g23550, Ma02_g23600, Ma03_g01980, Ma03_g03670, Ma03_g04120, Ma03_g07710, Ma03_g08590, Ma03_g10770, Ma03_g11590, Ma03_g13810, Ma03_g14330, Ma03_g14420, Ma03_g15090, Ma03_g16960, Ma03_g19630, Ma03_g20290, Ma03_g21030, Ma03_g21980, Ma03_g26610, Ma03_g28740,
Ma03_g31160, Ma04_g01460, Ma04_g03420, Ma04_g03460, Ma04_g04330, Ma04_g04630, Ma04_g05280, Ma04_g05590, Ma04_g05760, Ma04_g06340, Ma04_g06770, Ma04_g07180, Ma04_g10880, Ma04_g11490, Ma04_g11780, Ma04_g12160, Ma04_g13770, Ma04_g14020, Ma04_g16640, Ma04_g20080, Ma04_g20230, Ma04_g20480, Ma04_g21880, Ma04_g22910, Ma04_g23100,
Ma04_g24090, Ma04_g29420, Ma04_g33490, Ma04_g33570, Ma04_g33810, Ma04_g34780, Ma04_g36900, Ma04_g38040, Ma04_g39270, Ma05_g01050, Ma05_g01090, Ma05_g01620, Ma05_g04920, Ma05_g06220, Ma05_g06800, Ma05_g08420, Ma05_g09700, Ma05_g09730, Ma05_g11540, Ma05_g13300, Ma05_g13490, Ma05_g15210, Ma05_g15350, Ma05_g23320, Ma05_g23380,
Ma05_g24550, Ma05_g24820, Ma05_g25200, Ma05_g25510, Ma05_g27250, Ma05_g28580, Ma05_g30910, Ma05_g31530, Ma05_g31550, Ma06_g01680, Ma06_g03140, Ma06_g03690, Ma06_g04170, Ma06_g05070, Ma06_g05210, Ma06_g12820, Ma06_g16910, Ma06_g19370, Ma06_g20160, Ma06_g20360, Ma06_g20370, Ma06_g25290, Ma06_g25680, Ma06_g26490, Ma06_g28760,
Ma06_g31690, Ma06_g34640, Ma06_g34860, Ma06_g35330, Ma06_g36230, Ma06_g36260, Ma06_g36790, Ma07_g01240, Ma07_g04690, Ma07_g06320, Ma07_g07120, Ma07_g08990, Ma07_g11720, Ma07_g13410, Ma07_g14710, Ma07_g14780, Ma07_g19940, Ma07_g21080, Ma07_g21790, Ma07_g24190, Ma07_g25610, Ma07_g27480, Ma08_g02330, Ma08_g02430, Ma08_g08870,
Ma08_g09860, Ma08_g10640, Ma08_g10860, Ma08_g12670, Ma08_g12890, Ma08_g15160, Ma08_g17180, Ma08_g17810, Ma08_g21520, Ma08_g23440, Ma08_g25180, Ma08_g26420, Ma08_g29870, Ma08_g30790, Ma08_g31970, Ma09_g00330, Ma09_g03190, Ma09_g03200, Ma09_g06480, Ma09_g09030, Ma09_g12220, Ma09_g15380, Ma09_g18950, Ma09_g19190, Ma09_g19660,
Ma09_g19730, Ma09_g21900, Ma09_g22870, Ma09_g23320, Ma09_g24010, Ma09_g24330, Ma09_g25160, Ma09_g27170, Ma09_g30530, Ma10_g00340, Ma10_g01180, Ma10_g02320, Ma10_g02440, Ma10_g06120, Ma10_g07340, Ma10_g07810, Ma10_g08270, Ma10_g09520, Ma10_g11760, Ma10_g13650, Ma10_g13660, Ma10_g15250, Ma10_g16010, Ma10_g17720, Ma10_g17800,
Ma10_g17910, Ma10_g20890, Ma10_g21200, Ma10_g22530, Ma10_g29870, Ma10_g30350, Ma10_g30810, Ma10_g31390, Ma11_g00720, Ma11_g01420, Ma11_g02050, Ma11_g02060, Ma11_g02120, Ma11_g02150, Ma11_g05450, Ma11_g07150, Ma11_g09040, Ma11_g10380, Ma11_g11560, Ma11_g11910, Ma11_g12190, Ma11_g15120, Ma11_g15430, Ma11_g16710, Ma11_g17420,
Ma11_g19400, Ma11_g19410, Ma11_g20280, Ma11_g22280, Ma11_g22810

RNA biosynthesis > transcriptional regulation > transcription factor (C3H-ZF) (53):
Ma08_g22220, Ma03_g10980, Ma04_g11180, Ma03_g31090, Ma03_g24420, Ma09_g23140, Ma10_g01710, Ma03_g29490, Ma09_g16450, Ma08_g26000, Ma08_g05370, Ma08_g34040, Ma04_g39780, Ma01_g06260, Ma05_g20840, Ma11_g15900, Ma06_g34010, Ma00_g03240, Ma04_g02020, Ma02_g22890, Ma09_g17960, Ma10_g04890, Ma08_g05350, Ma04_g33830, Ma11_g23360,
Ma07_g27360, Ma07_g27350, Ma03_g17430, Ma05_g30170, Ma07_g22090, Ma07_g02850, Ma01_g12870, Ma04_g31440, Ma08_g16010, Ma05_g03270, Ma09_g22240, Ma09_g06930, Ma02_g07250, Ma04_g12140, Ma01_g20210, Ma11_g08220, Ma03_g31080, Ma03_g08850, Ma01_g13170, Ma04_g06520, Ma06_g29320, Ma08_g09810, Ma08_g09100, Ma04_g07010, Ma04_g19610,
Ma07_g06520, Ma01_g23300, Ma10_g06980

RNA biosynthesis > transcriptional regulation > transcription factor (NAC) (183):
Ma00_g01610, Ma00_g01720, Ma00_g02930, Ma01_g01430, Ma01_g01440, Ma01_g04220, Ma01_g04590, Ma01_g11390, Ma01_g13870, Ma02_g00690, Ma02_g01530, Ma02_g01890, Ma02_g02630, Ma02_g06010, Ma02_g07640, Ma02_g08540, Ma02_g09680, Ma02_g09690, Ma02_g10970, Ma02_g13650, Ma02_g18350, Ma02_g21900, Ma02_g23000, Ma03_g00260, Ma03_g00480,
Ma03_g03310, Ma03_g05920, Ma03_g07280, Ma03_g08760, Ma03_g09370, Ma03_g11950, Ma03_g13900, Ma03_g14290, Ma03_g15190, Ma03_g15340, Ma03_g18440, Ma03_g19100, Ma03_g19110, Ma03_g19490, Ma03_g19830, Ma03_g22620, Ma03_g23470, Ma03_g24610, Ma04_g02440, Ma04_g02450, Ma04_g02750, Ma04_g07120, Ma04_g10270, Ma04_g19710, Ma04_g22510,
Ma04_g22610, Ma04_g23340, Ma04_g28500, Ma04_g29550, Ma04_g35660, Ma04_g37470, Ma04_g38520, Ma05_g00440, Ma05_g02120, Ma05_g03210, Ma05_g07350, Ma05_g07360, Ma05_g16520, Ma05_g17940, Ma05_g20040, Ma05_g20080, Ma05_g20400, Ma05_g21000, Ma05_g21450, Ma05_g25980, Ma05_g29000, Ma06_g03480, Ma06_g04360, Ma06_g04820, Ma06_g07110,
Ma06_g10180, Ma06_g18050, Ma06_g19050, Ma06_g19100, Ma06_g19970, Ma06_g20050, Ma06_g20170, Ma06_g20690, Ma06_g22210, Ma06_g24750, Ma06_g25140, Ma06_g25520, Ma06_g25530, Ma06_g27170, Ma06_g27580, Ma06_g28730, Ma06_g30630, Ma06_g31760, Ma06_g32230, Ma06_g33040, Ma06_g33280, Ma06_g33960, Ma06_g33980, Ma06_g33990, Ma06_g38460,
Ma06_g38820, Ma07_g00860, Ma07_g04130, Ma07_g06080, Ma07_g06730, Ma07_g09340, Ma07_g11300, Ma07_g19650, Ma07_g21160, Ma07_g23270, Ma07_g23280, Ma07_g23960, Ma07_g24640, Ma07_g24710, Ma07_g24800, Ma07_g25080, Ma07_g27560, Ma08_g01310, Ma08_g06900, Ma08_g09680, Ma08_g11340, Ma08_g11850, Ma08_g13840, Ma08_g14960, Ma08_g17890,
Ma08_g22240, Ma08_g25020, Ma08_g25500, Ma08_g33630, Ma09_g00570, Ma09_g01160, Ma09_g01850, Ma09_g04890, Ma09_g04900, Ma09_g09630, Ma09_g09760, Ma09_g13900, Ma09_g17040, Ma09_g18740, Ma09_g19410, Ma09_g20430, Ma09_g24060, Ma09_g24410, Ma09_g24910, Ma09_g26680, Ma09_g28160, Ma09_g30350, Ma10_g03880, Ma10_g03900, Ma10_g04160,
Ma10_g04360, Ma10_g04400, Ma10_g04550, Ma10_g04910, Ma10_g09160, Ma10_g09450, Ma10_g11090, Ma10_g12120, Ma10_g13020, Ma10_g14520, Ma10_g16990, Ma10_g19880, Ma10_g21690, Ma10_g22290, Ma10_g26130, Ma10_g27550, Ma10_g29220, Ma11_g00790, Ma11_g01240, Ma11_g01340, Ma11_g02940, Ma11_g03600, Ma11_g05590, Ma11_g07480, Ma11_g08540,
Ma11_g08570, Ma11_g15400, Ma11_g16010, Ma11_g16350, Ma11_g20940, Ma11_g21100, Ma11_g24060, Ma11_g24870

RNA biosynthesis > transcriptional regulation > transcription factor (SBP) (58):
Ma00_g01900, Ma01_g03720, Ma01_g22850, Ma02_g03750, Ma02_g04980, Ma02_g08090, Ma02_g13820, Ma03_g00720, Ma03_g05460, Ma03_g09030, Ma03_g10910, Ma03_g17410, Ma03_g25040, Ma03_g25730, Ma03_g28770, Ma04_g01370, Ma04_g03990, Ma04_g05770, Ma04_g12470, Ma04_g16220, Ma04_g27240, Ma04_g30130, Ma04_g31120, Ma04_g33510, Ma04_g35460,
Ma04_g39830, Ma05_g13360, Ma05_g24390, Ma05_g24670, Ma05_g25050, Ma05_g27360, Ma05_g29280, Ma05_g29640, Ma06_g07650, Ma06_g24590, Ma06_g29290, Ma06_g37870, Ma07_g01990, Ma07_g02750, Ma07_g05120, Ma07_g22070, Ma07_g22180, Ma07_g24410, Ma08_g16690, Ma08_g24570, Ma08_g26330, Ma09_g01350, Ma09_g13620, Ma09_g16630, Ma09_g18650,
Ma09_g22790, Ma09_g23570, Ma09_g28300, Ma09_g29910, Ma10_g02930, Ma10_g07350, Ma10_g23200, Ma11_g18010

RNA biosynthesis > transcriptional regulation > transcription factor (TCP) (48):
Ma01_g12120 Ma01_g23030 Ma02_g02250 Ma02_g12540 Ma02_g14830 Ma02_g22940 Ma02_g24320 Ma03_g03350 Ma03_g12050 Ma03_g17300 Ma03_g32580 Ma04_g00480 Ma04_g29470 Ma04_g33780 Ma04_g38090 Ma04_g39370 Ma05_g02450 Ma05_g03160 Ma05_g06430 Ma05_g27290 Ma06_g01380 Ma06_g04400 Ma06_g09570 Ma06_g15900 Ma06_g19230
Ma06_g29190 Ma06_g38380 Ma07_g00480 Ma07_g01160 Ma07_g02720 Ma07_g13870 Ma07_g19270 Ma07_g22520 Ma07_g24470 Ma07_g26820 Ma08_g00080 Ma08_g11750 Ma08_g16670 Ma08_g21050 Ma10_g06690 Ma10_g10740 Ma10_g12010 Ma10_g14460 Ma10_g25500 Ma11_g01700 Ma11_g03020 Ma11_g14160 Ma11_g15890

RNA biosynthesis > transcriptional regulation > MYB  transcription factor superfamily (452):
Ma00_g01590, Ma00_g01870, Ma00_g03430, Ma00_g04340, Ma00_g04960, Ma01_g00440, Ma01_g01580, Ma01_g01630, Ma01_g01670, Ma01_g01800, Ma01_g02530, Ma01_g02850, Ma01_g04470, Ma01_g09750, Ma01_g10440, Ma01_g10750, Ma01_g11000, Ma01_g11890, Ma01_g12250, Ma01_g12660, Ma01_g14370, Ma01_g15530, Ma01_g15800, Ma01_g16650, Ma01_g16960,
Ma01_g17260, Ma01_g17450, Ma01_g18470, Ma01_g18490, Ma01_g19610, Ma01_g19960, Ma01_g21340, Ma01_g21360, Ma02_g00240, Ma02_g00280, Ma02_g00290, Ma02_g01150, Ma02_g01300, Ma02_g03780, Ma02_g04860, Ma02_g05880, Ma02_g06190, Ma02_g06670, Ma02_g08650, Ma02_g09720, Ma02_g09870, Ma02_g10870, Ma02_g10880, Ma02_g11980, Ma02_g12890,
Ma02_g13370, Ma02_g15190, Ma02_g15250, Ma02_g15770, Ma02_g16570, Ma02_g17020, Ma02_g17950, Ma02_g18680, Ma02_g19650, Ma02_g19750, Ma02_g19770, Ma02_g20270, Ma02_g21230, Ma02_g21760, Ma02_g22540, Ma02_g23870, Ma02_g24520, Ma02_g24820, Ma02_g24890, Ma03_g00120, Ma03_g00300, Ma03_g01260, Ma03_g06410, Ma03_g07620, Ma03_g07840,
Ma03_g07850, Ma03_g08300, Ma03_g08930, Ma03_g09310, Ma03_g09340, Ma03_g09840, Ma03_g11700, Ma03_g11710, Ma03_g11910, Ma03_g12480, Ma03_g12720, Ma03_g14020, Ma03_g14050, Ma03_g15150, Ma03_g18410, Ma03_g18860, Ma03_g19810, Ma03_g20390, Ma03_g21920, Ma03_g21970, Ma03_g22000, Ma03_g23170, Ma03_g24910, Ma03_g25780, Ma03_g26290,
Ma03_g28720, Ma03_g29070, Ma03_g29510, Ma03_g29650, Ma03_g29770, Ma04_g00460, Ma04_g01010, Ma04_g03790, Ma04_g04550, Ma04_g05460, Ma04_g06410, Ma04_g07890, Ma04_g09430, Ma04_g11330, Ma04_g11930, Ma04_g12940, Ma04_g13260, Ma04_g13670, Ma04_g14900, Ma04_g14910, Ma04_g16680, Ma04_g16770, Ma04_g16790, Ma04_g18740, Ma04_g19500,
Ma04_g20120, Ma04_g20130, Ma04_g22200, Ma04_g22930, Ma04_g23220, Ma04_g23490, Ma04_g24670, Ma04_g24870, Ma04_g25970, Ma04_g26220, Ma04_g26550, Ma04_g26660, Ma04_g26810, Ma04_g28300, Ma04_g28510, Ma04_g29700, Ma04_g29730, Ma04_g30160, Ma04_g31800, Ma04_g31880, Ma04_g32240, Ma04_g32470, Ma04_g33550, Ma04_g33920, Ma04_g34300,
Ma04_g34660, Ma04_g34760, Ma04_g35350, Ma04_g35730, Ma04_g35890, Ma04_g36710, Ma04_g38740, Ma04_g38940, Ma04_g39030, Ma05_g00280, Ma05_g01100, Ma05_g01880, Ma05_g03340, Ma05_g03690, Ma05_g05670, Ma05_g06310, Ma05_g07140, Ma05_g07420, Ma05_g07450, Ma05_g08820, Ma05_g08940, Ma05_g08960, Ma05_g09120, Ma05_g10030, Ma05_g10430,
Ma05_g12030, Ma05_g12720, Ma05_g13520, Ma05_g14510, Ma05_g15230, Ma05_g17180, Ma05_g17720, Ma05_g18420, Ma05_g18710, Ma05_g19630, Ma05_g20320, Ma05_g20740, Ma05_g20940, Ma05_g21570, Ma05_g21810, Ma05_g23480, Ma05_g23640, Ma05_g24200, Ma05_g24840, Ma05_g25150, Ma05_g25490, Ma05_g25630, Ma05_g25680, Ma05_g28370, Ma05_g30120,
Ma05_g30720, Ma05_g31160, Ma05_g31320, Ma05_g31440, Ma06_g00910, Ma06_g02360, Ma06_g03050, Ma06_g03570, Ma06_g04210, Ma06_g04240, Ma06_g04270, Ma06_g04370, Ma06_g05680, Ma06_g05960, Ma06_g06660, Ma06_g06950, Ma06_g07490, Ma06_g08100, Ma06_g08440, Ma06_g08910, Ma06_g11140, Ma06_g11270, Ma06_g11380, Ma06_g12110, Ma06_g12160,
Ma06_g14470, Ma06_g14510, Ma06_g16330, Ma06_g16350, Ma06_g16920, Ma06_g17440, Ma06_g19030, Ma06_g20700, Ma06_g23530, Ma06_g27210, Ma06_g28990, Ma06_g29000, Ma06_g29060, Ma06_g31020, Ma06_g32530, Ma06_g33190, Ma06_g33430, Ma06_g33870, Ma06_g33920, Ma06_g35420, Ma06_g35570, Ma06_g35620, Ma06_g36610, Ma06_g37660, Ma06_g38880,
Ma07_g00270, Ma07_g00650, Ma07_g00670, Ma07_g02380, Ma07_g02470, Ma07_g04710, Ma07_g05650, Ma07_g05780, Ma07_g06300, Ma07_g06480, Ma07_g06930, Ma07_g08110, Ma07_g09200, Ma07_g10330, Ma07_g10340, Ma07_g10820, Ma07_g11110, Ma07_g12330, Ma07_g13590, Ma07_g13760, Ma07_g14830, Ma07_g15660, Ma07_g16730, Ma07_g16910, Ma07_g17600,
Ma07_g19350, Ma07_g19470, Ma07_g19700, Ma07_g19720, Ma07_g19880, Ma07_g19890, Ma07_g20020, Ma07_g20990, Ma07_g22540, Ma07_g23060, Ma07_g23180, Ma07_g23230, Ma07_g23890, Ma07_g26530, Ma07_g27070, Ma08_g01300, Ma08_g01760, Ma08_g02080, Ma08_g02100, Ma08_g02180, Ma08_g02450, Ma08_g03420, Ma08_g05580, Ma08_g05590, Ma08_g10260,
Ma08_g10600, Ma08_g11120, Ma08_g12370, Ma08_g12510, Ma08_g13070, Ma08_g13830, Ma08_g14720, Ma08_g15820, Ma08_g15960, Ma08_g16760, Ma08_g17730, Ma08_g17860, Ma08_g18540, Ma08_g19250, Ma08_g20860, Ma08_g21150, Ma08_g22290, Ma08_g23390, Ma08_g23600, Ma08_g25570, Ma08_g25960, Ma08_g26720, Ma08_g30360, Ma08_g31220, Ma08_g31720,
Ma08_g32760, Ma08_g33910, Ma08_g34230, Ma08_g34710, Ma09_g01710, Ma09_g03310, Ma09_g03740, Ma09_g04930, Ma09_g04970, Ma09_g05760, Ma09_g06730, Ma09_g08140, Ma09_g08260, Ma09_g09260, Ma09_g09400, Ma09_g10800, Ma09_g11200, Ma09_g11770, Ma09_g13170, Ma09_g14260, Ma09_g15050, Ma09_g15130, Ma09_g15440, Ma09_g15940, Ma09_g16940,
Ma09_g16980, Ma09_g18260, Ma09_g19370, Ma09_g19930, Ma09_g20280, Ma09_g20610, Ma09_g22380, Ma09_g22730, Ma09_g23100, Ma09_g23750, Ma09_g24230, Ma09_g24640, Ma09_g25010, Ma09_g25590, Ma09_g27150, Ma09_g27990, Ma09_g28140, Ma09_g28970, Ma09_g29010, Ma09_g29660, Ma10_g00620, Ma10_g01730, Ma10_g01750, Ma10_g02400, Ma10_g04420,
Ma10_g04920, Ma10_g05260, Ma10_g05680, Ma10_g05780, Ma10_g06140, Ma10_g06750, Ma10_g07550, Ma10_g07650, Ma10_g07960, Ma10_g09100, Ma10_g09290, Ma10_g09370, Ma10_g10210, Ma10_g10820, Ma10_g11100, Ma10_g13000, Ma10_g13640, Ma10_g14150, Ma10_g14160, Ma10_g14350, Ma10_g14950, Ma10_g16050, Ma10_g17650, Ma10_g18840, Ma10_g19130,
Ma10_g19680, Ma10_g19820, Ma10_g19970, Ma10_g20470, Ma10_g22430, Ma10_g23180, Ma10_g24510, Ma10_g25660, Ma10_g26110, Ma10_g26540, Ma10_g27110, Ma10_g28540, Ma10_g28630, Ma10_g29230, Ma10_g29290, Ma10_g29660, Ma10_g29900, Ma11_g00330, Ma11_g00350, Ma11_g00590, Ma11_g01360, Ma11_g01450, Ma11_g02310, Ma11_g02420, Ma11_g03860,
Ma11_g04680, Ma11_g06080, Ma11_g06090, Ma11_g06880, Ma11_g07330, Ma11_g07530, Ma11_g08680, Ma11_g08730, Ma11_g10680, Ma11_g10710, Ma11_g11300, Ma11_g11580, Ma11_g11820, Ma11_g11940, Ma11_g12910, Ma11_g14670, Ma11_g15740, Ma11_g16150, Ma11_g16310, Ma11_g16430, Ma11_g16460, Ma11_g19220, Ma11_g21160, Ma11_g21730, Ma11_g21820,
Ma11_g23010, Ma11_g23420

RNA biosynthesis > transcriptional regulation > transcription factor (Trihelix) (44):
Ma01_g05110, Ma01_g08010, Ma01_g18330, Ma01_g19900, Ma02_g00860, Ma02_g13760, Ma02_g22110, Ma03_g05810, Ma03_g13610, Ma03_g13840, Ma03_g20270, Ma03_g23920, Ma04_g05940, Ma04_g16660, Ma04_g23910, Ma04_g31310, Ma04_g35620, Ma05_g08870, Ma05_g17760, Ma05_g22330, Ma05_g26700, Ma06_g05730, Ma06_g14940, Ma06_g23410, Ma06_g28540,
Ma07_g04700, Ma07_g04930, Ma08_g03990, Ma08_g07490, Ma08_g11520, Ma08_g21890, Ma08_g24370, Ma08_g26900, Ma09_g04460, Ma09_g06230, Ma09_g13790, Ma09_g19280, Ma09_g23280, Ma10_g22970, Ma10_g24630, Ma11_g00220, Ma11_g00230, Ma11_g03370, Ma11_g16280

RNA biosynthesis > transcriptional regulation > transcription factor (TUB) (20):
Ma01_g00810, Ma01_g04920, Ma02_g24830, Ma02_g24960, Ma02_g25150, Ma03_g18480, Ma03_g23610, Ma03_g32660, Ma04_g01110, Ma04_g10520, Ma06_g10610, Ma07_g13750, Ma07_g26730, Ma08_g07790, Ma08_g33140, Ma09_g08500, Ma09_g30170, Ma10_g20500, Ma10_g21500, Ma11_g10280

RNA biosynthesis > transcriptional regulation > WRKY transcription factor activity (190):
Ma05_g03920, Ma04_g02610, Ma03_g21270, Ma04_g03770, Ma10_g14220, Ma07_g20830, Ma08_g10530, Ma00_g00030, Ma08_g26960, Ma06_g07970, Ma07_g05300, Ma04_g15680, Ma04_g02810, Ma10_g11820, Ma06_g36780, Ma04_g17390, Ma04_g08870, Ma05_g04610, Ma02_g07030, Ma09_g06550, Ma02_g11530, Ma08_g01600, Ma09_g04760, Ma09_g22050, Ma07_g09530,
Ma04_g10410, Ma05_g19370, Ma09_g05330, Ma10_g19180, Ma03_g13060, Ma04_g14250, Ma07_g13640, Ma06_g00380, Ma06_g21970, Ma02_g16960, Ma11_g18140, Ma03_g00420, Ma06_g01030, Ma01_g00720, Ma07_g23510, Ma08_g28380, Ma07_g20190, Ma06_g34110, Ma06_g15160, Ma05_g18660, Ma06_g07330, Ma07_g13200, Ma09_g17200, Ma04_g09340, Ma07_g14220,
Ma03_g26280, Ma05_g07250, Ma04_g24800, Ma07_g25400, Ma03_g32510, Ma04_g27250, Ma09_g01370, Ma03_g32110, Ma07_g14030, Ma07_g27330, Ma06_g05090, Ma09_g05630, Ma06_g33540, Ma10_g15390, Ma05_g08270, Ma07_g00600, Ma11_g07900, Ma07_g26170, Ma07_g16310, Ma11_g21940, Ma05_g32040, Ma04_g07220, Ma06_g23500, Ma00_g05080, Ma04_g29870,
Ma04_g15540, Ma02_g19810, Ma07_g06910, Ma02_g19320, Ma04_g01530, Ma08_g15300, Ma06_g22520, Ma10_g21960, Ma07_g27340, Ma01_g18830, Ma03_g28630, Ma01_g22240, Ma07_g23500, Ma05_g26250, Ma06_g28830, Ma03_g17210, Ma10_g23330, Ma10_g06870, Ma11_g21930, Ma01_g23360, Ma02_g18130, Ma03_g09720, Ma10_g03640, Ma06_g34370, Ma11_g06000,
Ma10_g29990, Ma02_g22020, Ma04_g33870, Ma07_g26230, Ma10_g21420, Ma06_g01150, Ma03_g21100, Ma07_g08130, Ma07_g00570, Ma01_g10450, Ma01_g22250, Ma09_g29930, Ma04_g13970, Ma10_g27260, Ma06_g07520, Ma06_g26900, Ma10_g23950, Ma05_g09420, Ma06_g09260, Ma05_g06020, Ma10_g26000, Ma08_g02000, Ma10_g14830, Ma05_g24300, Ma10_g06590,
Ma09_g19720, Ma01_g22220, Ma04_g01940, Ma09_g23420, Ma08_g20970, Ma04_g19530, Ma07_g15840, Ma03_g31070, Ma01_g05820, Ma08_g21220, Ma04_g18430, Ma06_g11800, Ma07_g26900, Ma05_g09090, Ma03_g32350, Ma06_g17380, Ma07_g08690, Ma10_g28190, Ma08_g20340, Ma09_g23790, Ma06_g05390, Ma10_g03630, Ma05_g03290, Ma04_g24790, Ma11_g16500,
Ma04_g27970, Ma10_g21820, Ma08_g15750, Ma06_g04010, Ma04_g07970, Ma03_g16500, Ma02_g20220, Ma07_g14990, Ma01_g22230, Ma08_g17560, Ma07_g28000, Ma09_g13360, Ma04_g15010, Ma09_g06980, Ma11_g16200, Ma07_g01510, Ma08_g28300, Ma04_g08390, Ma05_g23230, Ma10_g09730, Ma10_g05620, Ma09_g10360, Ma02_g00790, Ma03_g29150, Ma03_g05150,
Ma03_g30500, Ma07_g13260, Ma08_g02790, Ma09_g03010, Ma05_g03460, Ma06_g18230, Ma04_g24540, Ma03_g17070, Ma08_g25860, Ma03_g02910, Ma04_g25030, Ma08_g01650, Ma06_g35260, Ma10_g06280, Ma04_g33990

RNA biosynthesis > transcriptional regulation > transcription factor (ARR-B) (13):
Ma01_g15650, Ma02_g07060, Ma03_g13030, Ma03_g15430, Ma05_g12800, Ma07_g16370, Ma08_g31290, Ma08_g32400, Ma09_g15910, Ma10_g03650, Ma10_g23580, Ma11_g05080, Ma11_g07910

RNA biosynthesis > transcriptional regulation > transcription factor (AS2/LOB) (78):
Ma08_g02610, Ma04_g06820, Ma08_g26990, Ma05_g13160, Ma07_g25140, Ma03_g14170, Ma04_g20400, Ma10_g13260, Ma02_g08190, Ma09_g21840, Ma09_g10160, Ma08_g12920, Ma04_g35310, Ma02_g15260, Ma07_g00880, Ma06_g31430, Ma07_g23670, Ma03_g28410, Ma02_g16360, Ma07_g15380, Ma10_g20720, Ma07_g27780, Ma03_g30740, Ma02_g25000, Ma05_g15490,
Ma06_g06280, Ma09_g04280, Ma02_g15290, Ma08_g10540, Ma06_g09410, Ma11_g04730, Ma04_g22330, Ma01_g14320, Ma04_g31730, Ma04_g20410, Ma05_g10490, Ma09_g00580, Ma09_g17270, Ma11_g11120, Ma06_g34760, Ma10_g14990, Ma04_g38510, Ma05_g31830, Ma02_g18900, Ma11_g02010, Ma01_g01910, Ma02_g24590, Ma06_g17210, Ma03_g18880, Ma04_g03810,
Ma07_g08230, Ma05_g28070, Ma02_g13150, Ma06_g02350, Ma04_g17340, Ma04_g34770, Ma03_g19690, Ma09_g25880, Ma03_g31350, Ma05_g02140, Ma05_g16680, Ma00_g04450, Ma04_g39080, Ma09_g17430, Ma08_g09480, Ma04_g14140, Ma11_g24930, Ma05_g11070, Ma04_g13810, Ma03_g09830, Ma10_g22890, Ma05_g07220, Ma03_g27070, Ma09_g27160, Ma11_g07940
